Organism: Homo sapiens

Components:
CASP3 (Caspase-3, UniProt P42574)
SLC35A1 (CMP-sialic acid transporter, UniProt P78382)
XIAP (E3 ubiquitin-protein ligase XIAP, UniProt P98170)
MORN3 (MORN repeat-containing protein 3, UniProt Q6PF18)

hu.MAP: huMAP3_14512.1
Evidence: machine learning method evidence used in automatic assertion (ECO:0008004)

Complex: Predicted complex CASP3-MORN3-SLC35A1-XIAP
Complex Portal accession: CPX-18391